One subsystem of EMBL GEMs Roseateles depolymerans KCTC 42856, a genome-scale metabolic model of Roseateles depolymerans KCTC 42856: 32 reactions and 21 genes.
The model file names no subsystems; reactions are grouped by the subsystem or pathway that their identifiers have in BiGG, VMH, KEGG or MetaCyc, so a group may be only a fragment of its pathway.

- D-Alanyl-D-alanine + H2O -> 2 D-Alanine in the cytosol. D-alanine-D-alanine dipeptidase (EC 3.4.13.22), encoded by WP_058933361.1.
- H2O + Two disacharide linked murein units, pentapeptide crosslinked tetrapeptide (A2pm->D-ala) (middle of chain) -> Two linked disacharide pentapeptide and tetrapeptide murein units (uncrosslinked, middle of chain) in the periplasm. Murein D,D-endopeptidase (murein5px4p) (periplasm), encoded by WP_083525220.1 or WP_083525417.1.
- H2O + Three disacharide linked murein units (tetrapeptide crosslinked tetrapeptide (A2pm->D-ala) & tetrapeptide corsslinked tetrapeptide (A2pm->D-ala)) (middle of chain) -> Three disacharide linked murein units (tetrapeptide crosslinked tetrapeptide (A2pm->D-ala), one uncrosslinked tetrapaptide) (middle of chain) in the periplasm. Murein D,D-endopeptidase (murein4px4px4p) (periplasm), encoded by WP_083525220.1 or WP_083525417.1.
- Three disacharide linked murein units (tetrapeptide crosslinked tetrapeptide (A2pm->D-ala), one uncrosslinked tetrapaptide) (middle of chain) -> N-Acetyl-D-glucosamine(anhydrous)N-Acetylmuramyl-tetrapeptide + Two disacharide linked murein units, tetrapeptide corsslinked tetrapeptide (A2pm->D-ala) (middle of chain) in the periplasm. Murein lytic transglycosylase (murein4px4p4p) (periplasm), encoded by WP_058933669.1 or WP_058934725.1 or WP_058937217.1 or WP_058937340.1 or WP_083525265.1 or WP_083525785.1 or WP_083526074.1.
- N-Acetyl-D-glucosamine(anhydrous)N-Acetylmuramyl-tetrapeptide + H2O -> L-alanine-D-glutamate-meso-2,6-diaminoheptanedioate-D-alanine + N-Acetyl-D-glucosamine(anhydrous)N-Acetylmuramic acid in the periplasm. N-Acetyl-D-glucosamine(anhydrous)N-Acetylmuramyl-tetrapeptide amidase (periplasm), encoded by WP_058935710.1.
- L-alanine-D-glutamate-meso-2,6-diaminoheptanedioate-D-alanine + H2O -> L-alanine-D-glutamate-meso-2,6-diaminoheptanedioate + D-Alanine in the periplasm. Tetrapeptide L,D-carboxypeptidase (periplasm), no gene assigned.
- ATP [cytosol] + H2O [cytosol] + L-alanine-D-glutamate-meso-2,6-diaminoheptanedioate [periplasm] -> L-alanine-D-glutamate-meso-2,6-diaminoheptanedioate [cytosol] + ADP [cytosol] + H+ [cytosol] + Phosphate [cytosol]. Tripeptide (LalaDgluMdap) transport via ABC system (periplasm), no gene assigned.
- L-alanine-D-glutamate-meso-2,6-diaminoheptanedioate + ATP + UDP-N-acetylmuramate -> ADP + H+ + Phosphate + UDP-N-acetylmuramoyl-L-alanyl-D-gamma-glutamyl-meso-2,6-diaminopimelate in the cytosol. UDP-N-acetylmuramate:L-alanyl-gamma-D-glutamyl-meso-diaminopimelate ligase, encoded by WP_058936521.1.
- N-Acetyl-D-glucosamine(anhydrous)N-Acetylmuramic acid [periplasm] + H+ [periplasm] -> N-Acetyl-D-glucosamine(anhydrous)N-Acetylmuramic acid [cytosol] + H+ [cytosol]. GlcNAc-anhMurNAc transport in via proton symport (periplasm), encoded by WP_083525222.1.
- N-Acetyl-D-glucosamine(anhydrous)N-Acetylmuramic acid + H2O -> N-Acetyl-D-glucosamine + 1,6-anhydrous-N-Acetylmuramate in the cytosol. N-Acetyl-D-glucosamine(anhydrous)N-Acetylmuramyl beta -1,4-N-acetylglucosaminidase, encoded by WP_058936420.1.
- N-Acetyl-D-glucosamine + ATP -> N-Acetyl-D-glucosamine 6-phosphate + ADP + H+ in the cytosol. N-acetylglucosamine kinase (EC 2.7.1.59), no gene assigned.
- 1,6-anhydrous-N-Acetylmuramate + ATP + H2O -> N-acetylmuramate 6-phosphate + ADP + H+ in the cytosol. 1,6-anhydrous-N-Acetylmuramate kinase, encoded by WP_058933900.1.
- N-Acetyl-D-glucosamine(anhydrous)N-Acetylmuramyl-tetrapeptide [periplasm] + H+ [periplasm] -> N-Acetyl-D-glucosamine(anhydrous)N-Acetylmuramyl-tetrapeptide [cytosol] + H+ [cytosol]. GlcNAc-anhMurNAc tetrapeptide transport in via proton symport (periplasm), encoded by WP_083525222.1.
- N-Acetyl-D-glucosamine(anhydrous)N-Acetylmuramyl-tetrapeptide + H2O -> L-alanine-D-glutamate-meso-2,6-diaminoheptanedioate-D-alanine + N-Acetyl-D-glucosamine(anhydrous)N-Acetylmuramic acid in the cytosol. N-Acetyl-D-glucosamine(anhydrous)N-Acetylmuramyl-tetrapeptide amidase, encoded by WP_058933368.1.
- L-alanine-D-glutamate-meso-2,6-diaminoheptanedioate-D-alanine + H2O -> L-alanine-D-glutamate-meso-2,6-diaminoheptanedioate + D-Alanine in the cytosol. Tetrapeptide L,D-carboxypeptidase, encoded by WP_058935842.1.
- L-alanine-D-glutamate-meso-2,6-diaminoheptanedioate-D-alanine + ATP + UDP-N-acetylmuramate -> ADP + H+ + Phosphate + UDP-N-acetylmuramoyl-L-alanyl-D-gamma-glutamyl-meso-2,6-diaminopimelate-D-alanine in the cytosol. UDP-N-acetylmuramate:L-alanyl-gamma-D-glutamyl-meso-diaminopimelate-D-alanine ligase, encoded by WP_058936521.1.
- H2O + UDP-N-acetylmuramoyl-L-alanyl-D-gamma-glutamyl-meso-2,6-diaminopimelate-D-alanine -> D-Alanine + UDP-N-acetylmuramoyl-L-alanyl-D-gamma-glutamyl-meso-2,6-diaminopimelate in the cytosol. UDP-N-acetylmuramoyl-L-alanyl-D-gamma-glutamyl-meso-2,6-diaminopimelate-D-alanine L,D-carboxypeptidase, encoded by WP_058935842.1.
- N-Acetyl-D-glucosamine(anhydrous)N-Acetylmuramyl-tetrapeptide + H2O -> D-Alanine + N-Acetyl-D-glucosamine(anhydrous)N-Acetylmuramyl-tripeptide in the cytosol. N-Acetyl-D-glucosamine(anhydrous)N-Acetylmuramyl-tetrapeptide L,D-carboxypeptidase, encoded by WP_058935842.1.
- N-Acetyl-D-glucosamine(anhydrous)N-Acetylmuramyl-tripeptide + H2O -> L-alanine-D-glutamate-meso-2,6-diaminoheptanedioate + N-Acetyl-D-glucosamine(anhydrous)N-Acetylmuramic acid in the cytosol. N-Acetyl-D-glucosamine(anhydrous)N-Acetylmuramyl-tripeptide amidase, encoded by WP_058933368.1.
- N-Acetyl-D-glucosamine(anhydrous)N-Acetylmuramyl-tripeptide + H2O -> N-Acetyl-D-glucosamine + 1,6-anhydrous-N-Acetylmuramyl-tripeptide in the cytosol. N-Acetyl-D-glucosamine(anhydrous)N-Acetylmuramyl-tripeptide beta -1,4-N-acetylglucosaminidase, encoded by WP_058936420.1.
- 1,6-anhydrous-N-Acetylmuramyl-tripeptide + H2O -> L-alanine-D-glutamate-meso-2,6-diaminoheptanedioate + 1,6-anhydrous-N-Acetylmuramate in the cytosol. Anhydrous-N-Acetylmuramyl-tripeptide amidase, encoded by WP_058933368.1.
- N-Acetyl-D-glucosamine(anhydrous)N-Acetylmuramyl-tetrapeptide + H2O -> N-Acetyl-D-glucosamine + 1,6-anhydrous-N-Acetylmuramyl-tetrapeptide in the cytosol. N-Acetyl-D-glucosamine(anhydrous)N-Acetylmuramyl-tetrapeptide beta -1,4-N-acetylglucosaminidase, encoded by WP_058936420.1.
- 1,6-anhydrous-N-Acetylmuramyl-tetrapeptide + H2O -> L-alanine-D-glutamate-meso-2,6-diaminoheptanedioate-D-alanine + 1,6-anhydrous-N-Acetylmuramate in the cytosol. Anhydrous-N-Acetylmuramyl-tetrapeptide amidase, encoded by WP_058933368.1.
- 1,6-anhydrous-N-Acetylmuramyl-tetrapeptide + H2O -> D-Alanine + 1,6-anhydrous-N-Acetylmuramyl-tripeptide in the cytosol. Anhydrous-N-Acetylmuramyl-tetrapeptide L,D-carboxypeptidase, encoded by WP_058935842.1.
- H2O + Two disacharide linked murein units, tetrapeptide corsslinked tetrapeptide (A2pm->D-ala) (middle of chain) -> Two linked disacharide tetrapeptide murein units (uncrosslinked, middle of chain) in the periplasm. Murein D,D-endopeptidase (murein4px4p) (periplasm), encoded by WP_083525220.1 or WP_083525417.1.
- Two linked disacharide tetrapeptide murein units (uncrosslinked, middle of chain) -> 2 N-Acetyl-D-glucosamine(anhydrous)N-Acetylmuramyl-tetrapeptide in the periplasm. Murein lytic transglycosylase (murein4p4p) (periplasm), encoded by WP_058933669.1 or WP_058934725.1 or WP_058937217.1 or WP_058937340.1 or WP_083525265.1 or WP_083525785.1 or WP_083526074.1.
- H2O + Two disacharide linked murein units, tripeptide crosslinked tripeptide (A2pm->A2pm) (middle of chain) -> Two linked disacharide tripeptide murein units (uncrosslinked, middle of chain) in the periplasm. Murein L,D-endopeptidase (murein3px3p) (periplasm), encoded by WP_058933901.1 or WP_083525925.1 or WP_083525935.1 or WP_083525942.1.
- Two linked disacharide tripeptide murein units (uncrosslinked, middle of chain) -> 2 N-Acetyl-D-glucosamine(anhydrous)N-Acetylmuramyl-tripeptide in the periplasm. Murein lytic transglycosylase (murein3p3p) (periplasm), encoded by WP_058933669.1 or WP_058934725.1 or WP_058937217.1 or WP_058937340.1 or WP_083525265.1 or WP_083525785.1 or WP_083526074.1.
- N-Acetyl-D-glucosamine(anhydrous)N-Acetylmuramyl-tripeptide + H2O -> L-alanine-D-glutamate-meso-2,6-diaminoheptanedioate + N-Acetyl-D-glucosamine(anhydrous)N-Acetylmuramic acid in the periplasm. N-Acetyl-D-glucosamine(anhydrous)N-Acetylmuramyl-tripeptide amidase (periplasm), encoded by WP_058935710.1.
- N-Acetyl-D-glucosamine(anhydrous)N-Acetylmuramyl-tripeptide [periplasm] + H+ [periplasm] -> N-Acetyl-D-glucosamine(anhydrous)N-Acetylmuramyl-tripeptide [cytosol] + H+ [cytosol]. GlcNAc-anhMurNAc tripeptide transport in via proton symport (periplasm), encoded by WP_083525222.1.
- H2O + Two disacharide linked murein units, pentapeptide corsslinked tripeptide (A2pm->A2pm) (middle of chain) -> Two linked disacharide pentapeptide and tripeptide murein units (uncrosslinked, middle of chain) in the periplasm. Murein L,D-endopeptidase (murein5px3p) (periplasm), encoded by WP_058933901.1 or WP_083525925.1 or WP_083525935.1 or WP_083525942.1.
- Two linked disacharide tetrapeptide and tripeptide murein units (uncrosslinked, middle of chain) -> N-Acetyl-D-glucosamine(anhydrous)N-Acetylmuramyl-tripeptide + N-Acetyl-D-glucosamine(anhydrous)N-Acetylmuramyl-tetrapeptide in the periplasm. Murein lytic transglycosylase (murein4p3p) (periplasm), encoded by WP_058933669.1 or WP_058934725.1 or WP_058937217.1 or WP_058937340.1 or WP_083525265.1 or WP_083525785.1 or WP_083526074.1.

Subsystem: Murein Recycling